S-adenosyl-L-methionine biosynthesis in Perkinsus chesapeaki

Class: Amino-acid biosynthesis. Proteins placed by automatic annotation (unreviewed entries).

Sub-pathway: S-adenosyl-L-methionine from L-methionine
Step 1 of 1: methionine adenosyltransferase (EC 2.5.1.6). Genes: FOL47_006112 (A0A7J6MYH6)
  L-methionine + ATP + H2O = S-adenosyl-L-methionine + phosphate + diphosphate [RHEA:21080]
